Organism: Rattus norvegicus

Inferred computationally, by protein orthology, from the curated human pathway; names of forms and residue numbers follow that pathway's proteins.

Steps, following the curated links (steps without a link are placed after those that make their inputs):

Reaction 1: HSP70 binds to HSP40:nascent protein
Equation: HSP70:ATP + HSP40:nascent protein -> HSP40:HSP70:ATP:nascent protein
Takes place in: cytosol
Where:
  HSP70:ATP = complex of HSP70 proteins, ATP
  HSP70 proteins = any of HSPA8, Homologues of HSPA1A, HSPA1L, HSPA2
  Homologues of HSPA1A = any of HSPA1A, HSPA1A (Hspa1b)
  HSP40:nascent protein = complex of nascent polypeptide with signal sequence, HSP40s
  HSP40s = any of DNAJA4 dimer, DNAJA1 dimer, DNAJA2 dimer, DNAJB1 dimer
  DNAJA4 dimer = complex of 2 DNAJA4
  DNAJA1 dimer = complex of 2 DNAJA1
  DNAJA2 dimer = complex of 2 DNAJA2
  DNAJB1 dimer = complex of 2 DNAJB1
  HSP40:HSP70:ATP:nascent protein = complex of HSP70 proteins, ATP, nascent polypeptide with signal sequence, HSP40s
PMID: 17544402, 25058147, 9873016, 12718535, 18215318, 23123194, 24012426, 23708608, 20072699
Leads to: step 2

Reaction 2: ATP hydrolysis by HSP70
Equation: HSP40:HSP70:ATP:nascent protein -> HSP40:HSP70:ADP:nascent protein + Pi
Takes place in: cytosol
Catalysed by: HSP40:HSP70:ATP:nascent protein, ATP hydrolysis activity (active unit: HSP70 proteins) (EC 3.6.1.3)
Activators (+): HSP40s
Where:
  HSP40:HSP70:ADP:nascent protein = complex of HSP70 proteins, nascent polypeptide with signal sequence, ADP, HSP40s
PMID: 12718535, 9873016, 10318904, 16307916, 18215318, 17434124, 8151709, 10742174, 20072699, 18550409, 19439666, 9585559, 25058147, 23123194, 8626673, 24012426, 10876246, 23708608, 17904512, 10194333, 16455491, 12356325, 12718534
Leads to: step 3

Reaction 3: STIP1(HOP) binds HSP90 and HSP70:HSP40:nascent protein
Equation: HSP90 dimer + HSP40:HSP70:ADP:nascent protein + STIP1 -> HSP90:STIP1:HSP70:nascent protein + HSP40s
Takes place in: cytosol
Where:
  HSP90 dimer = any of HSP90, HSP90-beta dimer
  HSP90 = complex of 2 Hsp90aa1(2-732)
  HSP90-beta dimer = complex of 2 Hsp90ab1(2-724)
  HSP90:STIP1:HSP70:nascent protein = complex of HSP90 dimer, STIP1, HSP70:ADP:nascent protein
  HSP70:ADP:nascent protein = complex of HSP70:ADP, nascent polypeptide with signal sequence
  HSP70:ADP = complex of HSP70 proteins, ADP
PMID: 25407331, 16452615, 22227520, 22011577, 19866486, 10786835, 14627198, 21700222, 12161444
Leads to: step 4

Reaction 4: ATP binding to HSP90 triggers conformation change
Equation: ATP + HSP90:STIP1:HSP70:nascent protein -> HSP90:ATP:STIP1:HSP70:nascent protein
Takes place in: cytosol
Where:
  HSP90:ATP:STIP1:HSP70:nascent protein = complex of HSP70:ADP, HSP90 dimer:ATP:nascent protein, STIP1
  HSP90 dimer:ATP:nascent protein = complex of ATP, HSP90 dimer, nascent polypeptide with signal sequence
PMID: 11050175, 9295332, 12667448, 21414251, 15039704, 9230303, 9108479, 16756493, 22318716, 10944121, 21840346, 23806880, 25407331, 9817749, 18511558, 16625188, 21183720, 21700222
Leads to: step 5, step 8

Reaction 5: FKBP5 binds HSP90:ATP:STIP1:HSP70:nascent protein
Equation: F7EYK0 + HSP90:ATP:STIP1:HSP70:nascent protein -> HSP90:ATP:FKBP5:STIP1:HSP70:nascent protein
Takes place in: cytosol
Where:
  HSP90:ATP:FKBP5:STIP1:HSP70:nascent protein = complex of F7EYK0, HSP90:ATP:STIP1:HSP70:nascent protein
PMID: 24694367, 27462449, 9183567, 21170051, 15697228, 18635947
Leads to: step 6

Reaction 6: p23 (PTGES3) binds HSP90:ATP:FKBP5:nascent protein
Equation: 2 PTGES3 + HSP90:ATP:FKBP5:STIP1:HSP70:nascent protein -> HSP70:ATP + HSP90:ATP:FKBP5:PTGES3:nascent protein: + STIP1
Takes place in: cytosol
Where:
  HSP90:ATP:FKBP5:PTGES3:nascent protein: = complex of HSP90 dimer:ATP:nascent protein, F7EYK0, 2 PTGES3
PMID: 27462449, 16403413, 21183720
Leads to: step 7

Reaction 7: FKBP4 replaces FKBP5 within HSP90:ATP:FKBP5:unfolded protein
Equation: HSP90:ATP:FKBP5:PTGES3:nascent protein: + FKBP4(2-459) -> HSP90:ATP:FKBP4:PTGES3:nascent protein: + F7EYK0
Takes place in: cytosol
Activators (+): SH
Where:
  HSP90:ATP:FKBP4:PTGES3:nascent protein: = complex of HSP90 dimer:ATP:nascent protein, 2 PTGES3, FKBP4(2-459)
  SH = any of P4, DHTEST, TEST, CORT, MR ligands
  P4 = progesterone
  DHTEST = 17beta-hydroxy-5alpha-androstan-3-one
  TEST = testosterone
  CORT = cortisol
  MR ligands = any of ALDO, CORT, 11DCORST
  ALDO = aldosterone
  11DCORST = 11-deoxycorticosterone
PMID: 27462449, 11751894
Leads to: step 10, step 11, step 12

Reaction 8: FKBP4 binds HSP90:ATP:STIP1:HSP70:nascent protein
Equation: FKBP4(2-459) + HSP90:ATP:STIP1:HSP70:nascent protein -> HSP90:ATP:FKBP4:STIP1:HSP70:nascent protein
Takes place in: cytosol
Where:
  HSP90:ATP:FKBP4:STIP1:HSP70:nascent protein = complex of FKBP4(2-459), HSP90:ATP:STIP1:HSP70:nascent protein
PMID: 27462449, 1518826, 15381148, 9183567, 15159550, 1577799, 2477715, 12871165, 21170051, 1696686, 18635947, 7892243
Leads to: step 9

Reaction 9: p23 (PTGES3) binds HSP90:ATP:FKBP4:nascent protein
Equation: HSP90:ATP:FKBP4:STIP1:HSP70:nascent protein + 2 PTGES3 -> HSP90:ATP:FKBP4:PTGES3:nascent protein: + HSP70:ATP + STIP1
Takes place in: cytosol
PMID: 27462449, 16403413, 21183720
Leads to: step 10, step 11, step 12

Reaction 10: P4 bind PGR (in the HSP90 chaperone complex)
Equation: P4 + HSP90:ATP:FKBP4:PTGES3:PGR -> HSP90:ATP:FKBP4:PTGES3:PGR:P4
Takes place in: cytosol
Where:
  HSP90:ATP:FKBP4:PTGES3:PGR = complex of ATP, HSP90 dimer, 2 PTGES3, FKBP4(2-459), PGR
  HSP90:ATP:FKBP4:PTGES3:PGR:P4 = complex of PGR:P4, ATP, HSP90 dimer, 2 PTGES3, FKBP4(2-459)
  PGR:P4 = complex of P4, PGR
PMID: 21414251, 11812147, 22535964, 16756493, 20515451, 12151000, 18515355, 20006655, 15298886, 22433123, 9620806, 27113851, 9600906, 15583024, 16061183, 22312471, 10675319, 10551779, 10469641
Leads to: step 14

Reaction 11: NR3C1 ligands bind NR3C1 (in the HSP90 chaperone complex)
Equation: NR3C1 ligands [nucleoplasm] + HSP90:ATP:FKBP4:PTGES3:NR3C1 [cytosol] -> HSP90:ATP:FKBP4:PTGES3:NR3C1:NR3C1 ligands [cytosol]
Activators (+): HSP90:ATP:FKBP4:PTGES3:NR3C1:NR3C1 agonists [cytosol]
Where:
  NR3C1 ligands = any of CORT, CORST
  CORST = corticosterone
  HSP90:ATP:FKBP4:PTGES3:NR3C1 = complex of ATP, HSP90 dimer, NR3C1, 2 PTGES3, FKBP4(2-459)
  HSP90:ATP:FKBP4:PTGES3:NR3C1:NR3C1 ligands = complex of ATP, NR3C1:NR3C1 ligands, HSP90 dimer, 2 PTGES3, FKBP4(2-459)
  NR3C1:NR3C1 ligands = complex of NR3C1 ligands, NR3C1
  HSP90:ATP:FKBP4:PTGES3:NR3C1:NR3C1 agonists = complex of ATP, HSP90 dimer, NR3C1:NR3C1 agonists, 2 PTGES3, FKBP4(2-459)
  NR3C1:NR3C1 agonists = complex of NR3C1, NR3C1 agonists
  NR3C1 agonists = any of budesonide, RPR-251526, cortisol, DEXA, DFBA, CCI-18781, prednisone, Kenalog®, Zilretta®, desoximetasone, diflorasone diacetate, flunisolide, fluocinolone acetonide, fluocinonide, fluorometholone, methylprednisolone, mometasone, beclometasone, betamethasone, PREDL, clobetasol propionate, deflazacort, rimexolone
  budesonide = budesonide [Guide to Pharmacology:7434]
  RPR-251526 = ciclesonide [Guide to Pharmacology:7469]
  cortisol = cortisol [Guide to Pharmacology:2868]
  DEXA = dexamethasone [Guide to Pharmacology:2768]
  DFBA = difluprednate [Guide to Pharmacology:7474]
  CCI-18781 = fluticasone propionate [Guide to Pharmacology:7080]
  prednisone = prednisone [Guide to Pharmacology:7096]
  Kenalog® = triamcinolone [Guide to Pharmacology:2870]
  Zilretta® = triamcinolone acetonide [Guide to Pharmacology:2867]
  desoximetasone = desoximetasone [Guide to Pharmacology:7067]
  diflorasone diacetate = diflorasone diacetate [Guide to Pharmacology:7068]
  flunisolide = flunisolide [Guide to Pharmacology:7076]
  fluocinolone acetonide = fluocinolone acetonide [Guide to Pharmacology:7077]
  fluocinonide = fluocinonide [Guide to Pharmacology:7078]
  fluorometholone = fluorometholone [Guide to Pharmacology:7079]
  methylprednisolone = methylprednisolone [Guide to Pharmacology:7088]
  mometasone = mometasone [Guide to Pharmacology:9029]
  beclometasone = beclometasone [Guide to Pharmacology:7059]
  betamethasone = betamethasone [Guide to Pharmacology:7061]
  PREDL = prednisolone [Guide to Pharmacology:2866]
  clobetasol propionate = clobetasol propionate [Guide to Pharmacology:7062]
  deflazacort = deflazacort [Guide to Pharmacology:9477]
  rimexolone = rimexolone [Guide to Pharmacology:7099]
PMID: 21414251, 11812147, 22535964, 16756493, 20515451, 12151000, 18515355, 20006655, 15298886, 22433123, 9620806, 27113851, 9600906, 15583024, 16061183, 22312471, 10675319, 10551779, 10469641
Leads to: step 14

Reaction 12: NR3C2 ligands bind NR3C2 (in the HSP90 chaperone complex)
Equation: HSP90:ATP:FKBP4:PTGES3:NR3C2 + MR ligands -> HSP90:ATP:FKBP4:PTGES3:NR3C2:NR3C2 ligands
Takes place in: cytosol
Where:
  HSP90:ATP:FKBP4:PTGES3:NR3C2 = complex of ATP, NR3C2, HSP90 dimer, 2 PTGES3, FKBP4(2-459)
  HSP90:ATP:FKBP4:PTGES3:NR3C2:NR3C2 ligands = complex of ATP, NR3C2:NR3C2 ligands, HSP90 dimer, 2 PTGES3, FKBP4(2-459)
  NR3C2:NR3C2 ligands = complex of NR3C2, MR ligands
PMID: 21414251, 11812147, 22535964, 16756493, 20515451, 12151000, 18515355, 20006655, 15298886, 22433123, 9620806, 27113851, 9600906, 15583024, 16061183, 22312471, 10675319, 10551779, 10469641
Leads to: step 14

Reaction 13: Androgens binds AR (in the HSP90 chaperone complex)
Equation: Androgens + HSP90:ATP:FKBP4:PTGES3:AR -> HSP90:ATP:FKBP4:PTGES3:AR:Androgens
Takes place in: cytosol
Where:
  Androgens = any of DHTEST, TEST, 6-Dehydrotestosterone, ANDST
  ANDST = androst-4-ene-3,17-dione
  HSP90:ATP:FKBP4:PTGES3:AR = complex of ATP, HSP90 dimer, 2 PTGES3, FKBP4(2-459), AR
  HSP90:ATP:FKBP4:PTGES3:AR:Androgens = complex of AR:Androgens, ATP, Androgens, HSP90 dimer, 2 PTGES3, FKBP4(2-459)
  AR:Androgens = complex of Androgens, AR
PMID: 21414251, 11812147, 22535964, 16756493, 20515451, 12151000, 18515355, 20006655, 15298886, 22433123, 9620806, 27113851, 9600906, 15583024, 16061183, 22312471, 10675319, 10551779, 10469641
Follows, from another pathway: DHA isomerizes to 4-Androstene3,17-dione; CYP17A1 cleaves 17aHPROG to ANDST; HSD17B3-like proteins reducde ANDST to TEST; SRD5A1 dehydrogenates TEST to DHTEST; SRD5A2 dehydrogenates TEST to DHTEST; SRD5A3 dehydrogenates TEST to DHTEST
Leads to: step 14

Reaction 14: HSP90:ATP:p23:FKBP52:SHR:SH translocates to the nucleus
Equation: HSP90:ATP:FKBP4:PTGES3:PGR:P4 [cytosol] + HSP90:ATP:FKBP4:PTGES3:NR3C1:NR3C1 ligands [cytosol] + HSP90:ATP:FKBP4:PTGES3:AR:Androgens [cytosol] + HSP90:ATP:FKBP4:PTGES3:NR3C2:NR3C2 ligands [cytosol] -> HSP90:ATP:PTGES3:FKBP52:AR:Androgens [nucleoplasm] + HSP90:ATP:PTGES3:FKBP52:NR3C1:NR3C1 ligands [nucleoplasm] + HSP90:ATP:PTGES3:FKBP52:NR3C2:NR3C2 ligands [nucleoplasm] + HSP90:ATP:PTGES3:FKBP52:PGR:P4 [nucleoplasm]
Activators (+): Dynein:Dynactin:microtubule [cytosol]
Where:
  HSP90:ATP:PTGES3:FKBP52:AR:Androgens = complex of 2 PTGES3, FKBP4(2-459), ATP, AR:androgens, HSP90:HSP90
  AR:androgens = complex of AR, Androgen
  Androgen = any of DHTEST, TEST, androst-4-en-3,17-dione, 6-Dehydrotestosterone
  androst-4-en-3,17-dione = androst-4-ene-3,17-dione
  HSP90:HSP90 = any of HSP90, HSP90-beta dimer
  HSP90:ATP:PTGES3:FKBP52:NR3C1:NR3C1 ligands = complex of 2 PTGES3, FKBP4(2-459), NR3C1:NR3C1 ligands, ATP, HSP90:HSP90
  HSP90:ATP:PTGES3:FKBP52:NR3C2:NR3C2 ligands = complex of 2 PTGES3, FKBP4(2-459), ATP, NR3C2:NR3C2 ligands, HSP90:HSP90
  HSP90:ATP:PTGES3:FKBP52:PGR:P4 = complex of 2 PTGES3, FKBP4(2-459), ATP, PGR:P4, HSP90:HSP90
  Dynein:Dynactin:microtubule = complex of Dynein complex, Dynactin, Microtubule
  Dynein complex = complex of 2 DLCs, DHC dimer, 2 DLIs, 2 DICs
  DLCs = any of DYNLL1, DYNLL2
  DHC dimer = complex of 2 Dync1h1
  DLIs = any of Dync1li2, Dync1li1
  DICs = any of Dync1i1, Dync1i2
  Dynactin = complex of Dynactin rod, Dynactin arm
  Dynactin rod = complex of Arp1 octameric polymer, Ghost homologue of CAPZ, ACTR10:DCTN4:DCTN5:DCTN6
  Arp1 octameric polymer = complex of 8 ACTR1A
  ACTR10:DCTN4:DCTN5:DCTN6 = complex of Pointed end complex, ACTR10
  Pointed end complex = complex of D4ADD8, DCTN4, A0A8I6A0T5
  Dynactin arm = complex of DCTN1 dimer, Dynactin shoulder
  DCTN1 dimer = complex of 2 DCTN1-2
  Dynactin shoulder = complex of Dynamitin tetramer, DCTN3 dimer
  Dynamitin tetramer = complex of 4 DCTN2
  DCTN3 dimer = complex of 2 A0A8I6AIV4
  Microtubule = complex of 13 Microtubule protofilament
PMID: 8584032, 18001136, 12427021, 11751894, 20038533, 3123217, 15591061, 15381148, 15004228, 19581287, 15485845
Leads to: step 15

Reaction 15: ATP hydrolysis by HSP90
Equation: HSP90 complexes + H2O -> 2 PTGES3 + SHR:SH + Pi + FKBP4(2-459) + HSP90:HSP90 + ADP
Takes place in: nucleoplasm
Catalysed by: HSP90 complexes, ATP hydrolysis activity (EC 3.6.1.3)
Activators (+): SH [cytosol]
Where:
  HSP90 complexes = any of HSP90:ATP:PTGES3:FKBP52:NR3C1:NR3C1 ligands, HSP90:ATP:PTGES3:FKBP52:AR:Androgens, HSP90:ATP:PTGES3:FKBP52:NR3C2:NR3C2 ligands, HSP90:ATP:PTGES3:FKBP52:PGR:P4
  SHR:SH = any of NR3C2:NR3C2 ligands, AR:androgens, PGR:P4, NR3C1:NR3C1 ligands
PMID: 11050175, 12667448, 25407331, 15039704, 11812147, 16625188, 19032597, 18400751, 22318716, 21840346, 10944121, 21700222

Reaction 16: AR binds AR antagonists
Equation: AR antagonists + HSP90:ATP:FKBP4:PTGES3:AR -> HSP90:ATP:FKBP4:PTGES3:AR:AR antagonists
Takes place in: cytosol
Where:
  AR antagonists = any of bicalutamide, mifepristone, cyproterone acetate, flutamide, nilutamide, enzalutamide, apalutamide, darolutamide, clascoterone
  bicalutamide = bicalutamide [Guide to Pharmacology:2863]
  mifepristone = mifepristone [Guide to Pharmacology:2805]
  cyproterone acetate = cyproterone acetate [Guide to Pharmacology:2865]
  flutamide = flutamide [Guide to Pharmacology:6943]
  nilutamide = nilutamide [Guide to Pharmacology:2864]
  enzalutamide = enzalutamide [Guide to Pharmacology:6812]
  apalutamide = apalutamide [Guide to Pharmacology:9043]
  darolutamide = darolutamide [Guide to Pharmacology:10439]
  clascoterone = clascoterone [Guide to Pharmacology:11215]
  HSP90:ATP:FKBP4:PTGES3:AR:AR antagonists = complex of ATP, HSP90 dimer, 2 PTGES3, FKBP4(2-459), AR:AR antagonists
  AR:AR antagonists = complex of AR antagonists, AR
PMID: 26313416, 8560673, 22266222, 31141847, 32320027, 17804755, 30197098, 19359544

Reaction 17: AR binds AR agonists
Equation: AR agonists + HSP90:ATP:FKBP4:PTGES3:AR -> HSP90:ATP:FKBP4:PTGES3:AR:AR agonists
Takes place in: cytosol
Where:
  AR agonists = any of methyltestosterone, nandrolone, danazol, oxandrolone, stanozolol, testosterone propionate, fluoxymesterone, dromostanolone propionate, nandrolone decanoate, oxymetholone, testosterone undecanoate, testosterone cypionate
  methyltestosterone = methyltestosterone [Guide to Pharmacology:6945]
  nandrolone = nandrolone [Guide to Pharmacology:6949]
  danazol = danazol [Guide to Pharmacology:6942]
  oxandrolone = oxandrolone [Guide to Pharmacology:7092]
  stanozolol = stanozolol [Guide to Pharmacology:10369]
  testosterone propionate = testosterone propionate [Guide to Pharmacology:7100]
  fluoxymesterone = fluoxymesterone [Guide to Pharmacology:2861]
  dromostanolone propionate = dromostanolone propionate [Guide to Pharmacology:6947]
  nandrolone decanoate = nandrolone decanoate [PubChem Compound:9677]
  oxymetholone = oxymetholone [PubChem Compound:5281034]
  HSP90:ATP:FKBP4:PTGES3:AR:AR agonists = complex of AR:AR agonists, ATP, HSP90 dimer, 2 PTGES3, FKBP4(2-459)
  AR:AR agonists = complex of AR agonists, AR
PMID: 21158691, 31110491, 32448030, 31826031, 18514731, 32016915, 18254226, 21796517, 11701661, 28301631, 6891012, 11589254, 32544881, 28755533, 18500378, 28919297, 32982970, 31731497, 27663436, 17591767

Reaction 18: PGR binds PGR agonists
Equation: PGR agonists + HSP90:ATP:FKBP4:PTGES3:PGR -> PGR:PGR agonists
Takes place in: cytosol
Where:
  PGR agonists = any of dydrogesterone, l-norgestrel, Noriday®, MPA
  dydrogesterone = dydrogesterone [Guide to Pharmacology:2878]
  l-norgestrel = levonorgestrel [Guide to Pharmacology:2881]
  Noriday® = norethisterone [Guide to Pharmacology:2880]
  MPA = medroxyprogesterone [Guide to Pharmacology:2879]
  PGR:PGR agonists = complex of PGR agonists, HSP90:ATP:FKBP4:PTGES3:PGR
PMID: 9464360, 6645495, 9667968, 21376746, 9464361, 14670641, 16112947

Reaction 19: NR3C2 binds fludrocortisone
Equation: Florinef® + HSP90:ATP:FKBP4:PTGES3:NR3C2 -> NR3C2:fludrocortisone
Takes place in: cytosol
Where:
  Florinef® = fludrocortisone [Guide to Pharmacology:2873]
  NR3C2:fludrocortisone = complex of Florinef®, HSP90:ATP:FKBP4:PTGES3:NR3C2
PMID: 17101713, 8157723, 8282004, 24503135, 30105362, 28083797

Reaction 20: NR3C2 binds NR3C2 antagonists
Equation: NR3C2 antagonists + HSP90:ATP:FKBP4:PTGES3:NR3C2 -> NR3C2:NR3C2 antagonists
Takes place in: cytosol
Where:
  NR3C2 antagonists = any of SC-66110, spiractin, ZK30595, nimodipine, finerenone, esaxerenone, apararenone
  SC-66110 = eplerenone [Guide to Pharmacology:2876]
  spiractin = spironolactone [Guide to Pharmacology:2875]
  ZK30595 = drospirenone [Guide to Pharmacology:2874]
  nimodipine = nimodipine [Guide to Pharmacology:2523]
  finerenone = Finerenone [ChemSpider:28669387]
  esaxerenone = Esaxerenone [ChemSpider:28666733]
  apararenone = Apararenone [ChemSpider:28663572]
  NR3C2:NR3C2 antagonists = complex of NR3C2 antagonists, HSP90:ATP:FKBP4:PTGES3:NR3C2
PMID: 32114686, 1493716, 13486053, 8282004, 28634268, 26073023, 18250364, 26083526, 22791416, 26203193, 24992570

Reaction 21: PGR binds PGR antagonists
Equation: PGR antagonists + HSP90:ATP:FKBP4:PTGES3:PGR -> PGR:PGR antagonists
Takes place in: cytosol
Where:
  PGR antagonists = any of mifepristone, VA2914
  VA2914 = ulipristal acetate [Guide to Pharmacology:7460]
  PGR:PGR antagonists = complex of PGR antagonists, HSP90:ATP:FKBP4:PTGES3:PGR
PMID: 18243712, 12781197

Reaction 22: NR3C1 binds NR3C1 agonists
Equation: HSP90:ATP:FKBP4:PTGES3:NR3C1 + NR3C1 agonists -> HSP90:ATP:FKBP4:PTGES3:NR3C1:NR3C1 agonists
Takes place in: cytosol
PMID: 10747884, 8282004

Members (34): A0A8I6A0T5, A0A8I6AIV4, Actr10, Actr1a, Ar, D4ADD8, Dctn1, Dctn2, Dctn4, Dnaja1, Dnaja2, Dnaja4, Dnajb1, Dync1h1, Dync1i1, Dync1i2, Dync1li1, Dync1li2, Dynll1, Dynll2, F7EYK0, Fkbp4, Hsp90aa1, Hsp90ab1, Hspa1a, Hspa1b, Hspa1l, Hspa2, Hspa8, Nr3c1, Nr3c2, Pgr, Ptges3, Stip1

These steps make up the pathway: HSP90 chaperone cycle for SHRs
Reactome R-RNO-3371497; GO: cellular response to steroid hormone stimulus (GO:0071383)

Parent pathway: Cellular responses to stress

PMID: 18406276, 1612132, 7495692, 10935541, 21170051, 17446698, 12161444, 23806880, 20006655, 20837101, 17464358, 9950689, 10918302, 22955504, 10770489, 11809754, 10076994, 16388893